Cdc34
Organism: Mus musculus (translated from human by orthology)
Evidence: text mining, prediction, high-throughput screens or automatic expansion of pathway diagrams; not curated as such by hand
Identifier: Q8CFI2
Protein name: Ubiquitin-conjugating enzyme E2 R1

Text-mined or predicted regulation:
1. Csnk1e acts on Cdc34 [NetworKIN; PMID 17570479]
2. Transcription factors without a cited paper, each regulates transcription of Cdc34: Ctcf, E2f4, Egr1, Esr1, Ets1, Hnf4a, Tfap2c [PAZAR, DoRothEA confidence D]; Hmgn3, Mbd2, Srebf2, Thap1 [ReMap, DoRothEA confidence D]; Myb [RegNetwork, TRED, DoRothEA confidence D]